Phenylalanine, tyrosine and tryptophan biosynthesis in unclassified Prevotella (metagenomic species pangenome msp_1568)
Subsystem of Gut microbiome atlas model msp_1568, a genome-scale metabolic model of unclassified Prevotella (metagenomic species pangenome msp_1568). It holds 10 reactions.
The model file names no subsystems; reactions are grouped by the subsystem or pathway that their identifiers have in BiGG, VMH, KEGG or MetaCyc, so a group may be only a fragment of its pathway.

reaction | equation | compartment | EC | gene rule | PMID
L-Serine hydro-lyase (adding indoleglycerol-phosphate) | L-Serine + indol -> H2O + L-Tryptophan | cytosol | 4.2.1.20 | - | -
N-(5-Phospho-D-ribosyl)anthranilate:pyrophosphate | Anthranilate + PRPP -> PPi + N-5-phosphoribosyl-anthranilate | cytosol | 2.4.2.18 | - | -
Phosphoenolpyruvate:D-erythrose-4-phosphate | H2O + Phosphoenolpyruvate + D-Erythrose4-phosphate -> Phosphate + H+ + DAHP | cytosol | 2.5.1.54, 4.1.2.15 | - | -
2-Dehydro-3-deoxy-D-arabino-heptonate 7-phosphate phosphate-lyase | DAHP -> Phosphate + H+ + 5-Dehydroquinate | cytosol | 4.2.3.4, 4.6.1.3 | - | -
3-Dehydroquinate hydro-lyase | 5-Dehydroquinate -> H2O + 3-Dehydroshikimate | cytosol | 4.2.1.10 | - | -
Shikimate:NADP+ 5-oxidoreductase | NADP + Shikimate <-> NADPH + H+ + 3-Dehydroshikimate | cytosol | 1.1.1.25, 1.1.1.282 | - | -
(1S,2R)-1-C-(indol-3-yl)glycerol 3-phosphate | Glyceraldehyde3-phosphate + indol -> Indoleglycerol phosphate | cytosol | 4.1.2.8, 4.2.1.20 | - | -
ATP:shikimate 3-phosphotransferase | ATP + Shikimate -> ADP + 3-phosphoshikimate | cytosol | 2.7.1.71 | - | -
Phosphoenolpyruvate:3-phosphoshikimate | Phosphoenolpyruvate + 3-phosphoshikimate <-> Phosphate + H+ + 5-O--1-Carboxyvinyl-3-phosphoshikimate | cytosol | 2.5.1.19 | - | -
5-O-(1-Carboxyvinyl)-3-phosphoshikimate phosphate-lyase | 5-O--1-Carboxyvinyl-3-phosphoshikimate -> Phosphate + H+ + Chorismate | cytosol | 4.2.3.5 | - | -